AGORA2 Helicobacter macacae MIT 99 5501: Glycerophospholipid metabolism (part 2 of 2)
Organism: Helicobacter macacae MIT 99 5501
172 reactions and 14 genes.
Reactions are grouped by the subsystem they have in other AGORA2 strains.

reaction | equation | compartment | EC | gene rule | PMID
Lysophospholipase L2 (2-acylglycerophosphotidate, n-C14:0) | 2-tetradecanoyl-sn-glycerol 3-phosphate + H2O -> Glycerol 3-phosphate + 2 H+ + tetradecanoate (n-C14:0) | cytoplasm | 3.1.1.5 | HMPREF2086_RS05395 | -
Phospholipase A2 (phosphatidate, n-C14:0) | H2O + 1,2-ditetradecanoyl-sn-glycerol 3-phosphate -> 1-tetradecanoyl-sn-glycerol 3-phosphate + H+ + tetradecanoate (n-C14:0) | cytoplasm | 3.1.1.4 | HMPREF2086_RS05390 | -
1-tetradecanoyl-sn-glycerol 3-phosphate O-acyltransferase (n-C14:0) | 1-tetradecanoyl-sn-glycerol 3-phosphate + Myristoyl-ACP (n-C14:0ACP) -> acyl carrier protein + 1,2-ditetradecanoyl-sn-glycerol 3-phosphate | cytoplasm | 2.3.1.51 | HMPREF2086_RS08820 | -
Lysophospholipase L1 (2-acylglycerophosphotidate, n-C14:0) | 1-tetradecanoyl-sn-glycerol 3-phosphate + H2O -> Glycerol 3-phosphate + H+ + tetradecanoate (n-C14:0) | cytoplasm | 3.1.1.5 | HMPREF2086_RS05395 | -
diacylglycerol kinase (n-C14:1) | 1,2-Diacyl-sn-glycerol (ditetradec-7-enoyl, n-C14:1) + ATP -> ADP + H+ + 1,2-ditetradec-7-enoyl-sn-glycerol 3-phosphate | cytoplasm | 2.7.1.107 | HMPREF2086_RS04425 | -
CDP-diacylglycerol synthetase (n-C14:1) | CTP + H+ + 1,2-ditetradec-7-enoyl-sn-glycerol 3-phosphate -> CDP-1,2-ditetradec-7-enoylglycerol + Diphosphate | cytoplasm | 2.7.7.41 | HMPREF2086_RS03570 | -
Phosphatidylserine syntase (n-C14:1) | CDP-1,2-ditetradec-7-enoylglycerol + L-serine -> CMP + H+ + phosphatidylserine (ditetradec-7-enoyl, n-C14:1) | cytoplasm | 2.7.8.8 | HMPREF2086_RS05045 | -
Phosphatidylserine decarboxylase (n-C14:1) | H+ + phosphatidylserine (ditetradec-7-enoyl, n-C14:1) -> CO2 + phosphatidylethanolamine (ditetradec-7-enoyl, n-C14:1) | cytoplasm | 4.1.1.65 | HMPREF2086_RS05230 | -
Phospholipase A1 (phosphatidylethanolamine, n-C14:1) | H2O + phosphatidylethanolamine (ditetradec-7-enoyl, n-C14:1) -> 2-Acyl-sn-glycero-3-phosphoethanolamine (n-C14:1) + H+ + tetradecenoate (n-C14:1) | cytoplasm | 3.1.1.32 | HMPREF2086_RS05390 | -
Lysophospholipase L2 (2-acylglycerophosphoethanolamine, n-C14:1) | 2-Acyl-sn-glycero-3-phosphoethanolamine (n-C14:1) + H2O -> sn-Glycero-3-phosphoethanolamine + H+ + tetradecenoate (n-C14:1) | cytoplasm | 3.1.1.5 | HMPREF2086_RS05395 | -
Phospholipase A2 (phosphatidylethanolamine, n-C14:1) | H2O + phosphatidylethanolamine (ditetradec-7-enoyl, n-C14:1) -> 1-Acyl-sn-glycero-3-phosphoethanolamine (n-C14:1) + H+ + tetradecenoate (n-C14:1) | cytoplasm | 3.1.1.4 | HMPREF2086_RS05390 | -
Lysophospholipase L1 (2-acylglycerophosphoethanolamine, n-C14:1) | 1-Acyl-sn-glycero-3-phosphoethanolamine (n-C14:1) + H2O -> sn-Glycero-3-phosphoethanolamine + H+ + tetradecenoate (n-C14:1) | cytoplasm | 3.1.1.5 | HMPREF2086_RS05395 | -
Phospholipase A1 (phosphatidate, n-C14:1) | H2O + 1,2-ditetradec-7-enoyl-sn-glycerol 3-phosphate -> 2-tetradec-7-enoyl-sn-glycerol 3-phosphate + tetradecenoate (n-C14:1) | cytoplasm | 3.1.1.32 | HMPREF2086_RS05390 | -
Lysophospholipase L2 (2-acylglycerophosphotidate, n-C14:1) | 2-tetradec-7-enoyl-sn-glycerol 3-phosphate + H2O -> Glycerol 3-phosphate + 2 H+ + tetradecenoate (n-C14:1) | cytoplasm | 3.1.1.5 | HMPREF2086_RS05395 | -
Phospholipase A2 (phosphatidate, n-C14:1) | H2O + 1,2-ditetradec-7-enoyl-sn-glycerol 3-phosphate -> 1-tetradec-7-enoyl-sn-glycerol 3-phosphate + H+ + tetradecenoate (n-C14:1) | cytoplasm | 3.1.1.4 | HMPREF2086_RS05390 | -
diacylglycerol kinase (n-C16:0) | 1,2-Diacyl-sn-glycerol (dihexadecanoyl, n-C16:0) + ATP -> ADP + H+ + 1,2-dihexadecanoyl-sn-glycerol 3-phosphate | cytoplasm | 2.7.1.107 | HMPREF2086_RS04425 | -
CDP-diacylglycerol synthetase (n-C16:0) | CTP + H+ + 1,2-dihexadecanoyl-sn-glycerol 3-phosphate -> CDP-1,2-dihexadecanoylglycerol + Diphosphate | cytoplasm | 2.7.7.41 | HMPREF2086_RS03570 | -
Phosphatidylserine syntase (n-C16:0) | CDP-1,2-dihexadecanoylglycerol + L-serine -> CMP + H+ + phosphatidylserine (dihexadecanoyl, n-C16:0) | cytoplasm | 2.7.8.8 | HMPREF2086_RS05045 | -
Phosphatidylserine decarboxylase (n-C16:0) | H+ + phosphatidylserine (dihexadecanoyl, n-C16:0) -> CO2 + phosphatidylethanolamine (dihexadecanoyl, n-C16:0) | cytoplasm | 4.1.1.65 | HMPREF2086_RS05230 | -
Phospholipase A1 (phosphatidylethanolamine, n-C16:0) | H2O + phosphatidylethanolamine (dihexadecanoyl, n-C16:0) -> 2-Acyl-sn-glycero-3-phosphoethanolamine (n-C16:0) + H+ + Hexadecanoate (n-C16:0) | cytoplasm | 3.1.1.32 | HMPREF2086_RS05390 | -
Lysophospholipase L2 (2-acylglycerophosphoethanolamine, n-C16:0) | 2-Acyl-sn-glycero-3-phosphoethanolamine (n-C16:0) + H2O -> sn-Glycero-3-phosphoethanolamine + H+ + Hexadecanoate (n-C16:0) | cytoplasm | 3.1.1.5 | HMPREF2086_RS05395 | -
Phospholipase A2 (phosphatidylethanolamine, n-C16:0) | H2O + phosphatidylethanolamine (dihexadecanoyl, n-C16:0) -> 1-Acyl-sn-glycero-3-phosphoethanolamine (n-C16:0) + H+ + Hexadecanoate (n-C16:0) | cytoplasm | 3.1.1.4 | HMPREF2086_RS05390 | -
Lysophospholipase L1 (2-acylglycerophosphoethanolamine, n-C16:0) | 1-Acyl-sn-glycero-3-phosphoethanolamine (n-C16:0) + H2O -> sn-Glycero-3-phosphoethanolamine + H+ + Hexadecanoate (n-C16:0) | cytoplasm | 3.1.1.5 | HMPREF2086_RS05395 | -
Phospholipase A1 (phosphatidate, n-C16:0) | H2O + 1,2-dihexadecanoyl-sn-glycerol 3-phosphate -> 2-hexadecanoyl-sn-glycerol 3-phosphate + Hexadecanoate (n-C16:0) | cytoplasm | 3.1.1.32 | HMPREF2086_RS05390 | -
Lysophospholipase L2 (2-acylglycerophosphotidate, n-C16:0) | 2-hexadecanoyl-sn-glycerol 3-phosphate + H2O -> Glycerol 3-phosphate + 2 H+ + Hexadecanoate (n-C16:0) | cytoplasm | 3.1.1.5 | HMPREF2086_RS05395 | -
Phospholipase A2 (phosphatidate, n-C16:0) | H2O + 1,2-dihexadecanoyl-sn-glycerol 3-phosphate -> 1-hexadecanoyl-sn-glycerol 3-phosphate + H+ + Hexadecanoate (n-C16:0) | cytoplasm | 3.1.1.4 | HMPREF2086_RS05390 | -
diacylglycerol kinase (n-C16:1) | 1,2-Diacyl-sn-glycerol (dihexadec-9-enoyl, n-C16:1) + ATP -> ADP + H+ + 1,2-dihexadec-9-enoyl-sn-glycerol 3-phosphate | cytoplasm | 2.7.1.107 | HMPREF2086_RS04425 | -
CDP-diacylglycerol synthetase (n-C16:1) | CTP + H+ + 1,2-dihexadec-9-enoyl-sn-glycerol 3-phosphate -> CDP-1,2-dihexadec-9-enoylglycerol + Diphosphate | cytoplasm | 2.7.7.41 | HMPREF2086_RS03570 | -
Phosphatidylserine syntase (n-C16:1) | CDP-1,2-dihexadec-9-enoylglycerol + L-serine -> CMP + H+ + phosphatidylserine (dihexadec-9-enoyl, n-C16:1) | cytoplasm | 2.7.8.8 | HMPREF2086_RS05045 | -
Phosphatidylserine decarboxylase (n-C16:1) | H+ + phosphatidylserine (dihexadec-9-enoyl, n-C16:1) -> CO2 + phosphatidylethanolamine (dihexadec-9enoyl, n-C16:1) | cytoplasm | 4.1.1.65 | HMPREF2086_RS05230 | -
Phospholipase A1 (phosphatidylethanolamine, n-C16:1) | H2O + phosphatidylethanolamine (dihexadec-9enoyl, n-C16:1) -> 2-Acyl-sn-glycero-3-phosphoethanolamine (n-C16:1) + H+ + Hexadecenoate (n-C16:1) | cytoplasm | 3.1.1.32 | HMPREF2086_RS05390 | -
Lysophospholipase L2 (2-acylglycerophosphoethanolamine, n-C16:1) | 2-Acyl-sn-glycero-3-phosphoethanolamine (n-C16:1) + H2O -> sn-Glycero-3-phosphoethanolamine + H+ + Hexadecenoate (n-C16:1) | cytoplasm | 3.1.1.5 | HMPREF2086_RS05395 | -
Phospholipase A2 (phosphatidylethanolamine, n-C16:1) | H2O + phosphatidylethanolamine (dihexadec-9enoyl, n-C16:1) -> 1-Acyl-sn-glycero-3-phosphoethanolamine (n-C16:1) + H+ + Hexadecenoate (n-C16:1) | cytoplasm | 3.1.1.4 | HMPREF2086_RS05390 | -
Lysophospholipase L1 (2-acylglycerophosphoethanolamine, n-C16:1) | 1-Acyl-sn-glycero-3-phosphoethanolamine (n-C16:1) + H2O -> sn-Glycero-3-phosphoethanolamine + H+ + Hexadecenoate (n-C16:1) | cytoplasm | 3.1.1.5 | HMPREF2086_RS05395 | -
Phospholipase A1 (phosphatidate, n-C16:1) | H2O + 1,2-dihexadec-9-enoyl-sn-glycerol 3-phosphate -> 2-hexadec-9-enoyl-sn-glycerol 3-phosphate + Hexadecenoate (n-C16:1) | cytoplasm | 3.1.1.32 | HMPREF2086_RS05390 | -
Lysophospholipase L2 (2-acylglycerophosphotidate, n-C16:1) | 2-hexadec-9-enoyl-sn-glycerol 3-phosphate + H2O -> Glycerol 3-phosphate + 2 H+ + Hexadecenoate (n-C16:1) | cytoplasm | 3.1.1.5 | HMPREF2086_RS05395 | -
Phospholipase A2 (phosphatidate, n-C16:1) | H2O + 1,2-dihexadec-9-enoyl-sn-glycerol 3-phosphate -> 1-hexadec-9-enoyl-sn-glycerol 3-phosphate + H+ + Hexadecenoate (n-C16:1) | cytoplasm | 3.1.1.4 | HMPREF2086_RS05390 | -
Lysophospholipase L1 (2-acylglycerophosphotidate, n-C16:1) | 1-hexadec-9-enoyl-sn-glycerol 3-phosphate + H2O -> Glycerol 3-phosphate + H+ + Hexadecenoate (n-C16:1) | cytoplasm | 3.1.1.5 | HMPREF2086_RS05395 | -
diacylglycerol kinase (n-C18:0) | 1,2-Diacyl-sn-glycerol (dioctadecanoyl, n-C18:0) + ATP -> ADP + H+ + 1,2-dioctadecanoyl-sn-glycerol 3-phosphate | cytoplasm | 2.7.1.107 | HMPREF2086_RS04425 | -
CDP-diacylglycerol synthetase (n-C18:0) | CTP + H+ + 1,2-dioctadecanoyl-sn-glycerol 3-phosphate -> CDP-1,2-dioctadecanoylglycerol + Diphosphate | cytoplasm | 2.7.7.41 | HMPREF2086_RS03570 | -
Phosphatidylserine syntase (n-C18:0) | CDP-1,2-dioctadecanoylglycerol + L-serine -> CMP + H+ + phosphatidylserine (dioctadecanoyl, n-C18:0) | cytoplasm | 2.7.8.8 | HMPREF2086_RS05045 | -
Phosphatidylserine decarboxylase (n-C18:0) | H+ + phosphatidylserine (dioctadecanoyl, n-C18:0) -> CO2 + phosphatidylethanolamine (dioctadecanoyl, n-C18:0) | cytoplasm | 4.1.1.65 | HMPREF2086_RS05230 | -
Phospholipase A1 (phosphatidate, n-C18:0) | H2O + 1,2-dioctadecanoyl-sn-glycerol 3-phosphate -> 2-octadecanoyl-sn-glycerol 3-phosphate + octadecanoate (n-C18:0) | cytoplasm | 3.1.1.32 | HMPREF2086_RS05390 | -
Lysophospholipase L2 (2-acylglycerophosphotidate, n-C18:0) | 2-octadecanoyl-sn-glycerol 3-phosphate + H2O -> Glycerol 3-phosphate + 2 H+ + octadecanoate (n-C18:0) | cytoplasm | 3.1.1.5 | HMPREF2086_RS05395 | -
Phospholipase A2 (phosphatidate, n-C18:0) | H2O + 1,2-dioctadecanoyl-sn-glycerol 3-phosphate -> 1-octadecanoyl-sn-glycerol 3-phosphate + H+ + octadecanoate (n-C18:0) | cytoplasm | 3.1.1.4 | HMPREF2086_RS05390 | -
Lysophospholipase L1 (2-acylglycerophosphotidate, n-C18:0) | 1-octadecanoyl-sn-glycerol 3-phosphate + H2O -> Glycerol 3-phosphate + H+ + octadecanoate (n-C18:0) | cytoplasm | 3.1.1.5 | HMPREF2086_RS05395 | -
diacylglycerol kinase (n-C18:1) | 1,2-Diacyl-sn-glycerol (dioctadec-11-enoyl, n-C18:1) + ATP -> ADP + H+ + 1,2-dioctadec-11-enoyl-sn-glycerol 3-phosphate | cytoplasm | 2.7.1.107 | HMPREF2086_RS04425 | -
CDP-diacylglycerol synthetase (n-C18:1) | CTP + H+ + 1,2-dioctadec-11-enoyl-sn-glycerol 3-phosphate -> CDP-1,2-dioctadec-11-enoylglycerol + Diphosphate | cytoplasm | 2.7.7.41 | HMPREF2086_RS03570 | -
Phosphatidylserine syntase (n-C18:1) | CDP-1,2-dioctadec-11-enoylglycerol + L-serine -> CMP + H+ + phosphatidylserine (dioctadec-11-enoyl, n-C18:1) | cytoplasm | 2.7.8.8 | HMPREF2086_RS05045 | -
Phosphatidylserine decarboxylase (n-C18:1) | H+ + phosphatidylserine (dioctadec-11-enoyl, n-C18:1) -> CO2 + phosphatidylethanolamine (dioctadec-11-enoyl, n-C18:1) | cytoplasm | 4.1.1.65 | HMPREF2086_RS05230 | -
Phospholipase A1 (phosphatidylethanolamine, n-C18:1) | H2O + phosphatidylethanolamine (dioctadec-11-enoyl, n-C18:1) -> 2-Acyl-sn-glycero-3-phosphoethanolamine (n-C18:1) + H+ + octadecenoate (n-C18:1) | cytoplasm | 3.1.1.32 | HMPREF2086_RS05390 | -
Lysophospholipase L2 (2-acylglycerophosphoethanolamine, n-C18:1) | 2-Acyl-sn-glycero-3-phosphoethanolamine (n-C18:1) + H2O -> sn-Glycero-3-phosphoethanolamine + H+ + octadecenoate (n-C18:1) | cytoplasm | 3.1.1.5 | HMPREF2086_RS05395 | -
Phospholipase A2 (phosphatidylethanolamine, n-C18:1) | H2O + phosphatidylethanolamine (dioctadec-11-enoyl, n-C18:1) -> 1-Acyl-sn-glycero-3-phosphoethanolamine (n-C18:1) + H+ + octadecenoate (n-C18:1) | cytoplasm | 3.1.1.4 | HMPREF2086_RS05390 | -
Lysophospholipase L1 (2-acylglycerophosphoethanolamine, n-C18:1) | 1-Acyl-sn-glycero-3-phosphoethanolamine (n-C18:1) + H2O -> sn-Glycero-3-phosphoethanolamine + H+ + octadecenoate (n-C18:1) | cytoplasm | 3.1.1.5 | HMPREF2086_RS05395 | -
Phospholipase A1 (phosphatidate, n-C18:1) | H2O + 1,2-dioctadec-11-enoyl-sn-glycerol 3-phosphate -> 2-octadec-11-enoyl-sn-glycerol 3-phosphate + octadecenoate (n-C18:1) | cytoplasm | 3.1.1.32 | HMPREF2086_RS05390 | -
Lysophospholipase L2 (2-acylglycerophosphotidate, n-C18:1) | 2-octadec-11-enoyl-sn-glycerol 3-phosphate + H2O -> Glycerol 3-phosphate + 2 H+ + octadecenoate (n-C18:1) | cytoplasm | 3.1.1.5 | HMPREF2086_RS05395 | -
Phospholipase A2 (phosphatidate, n-C18:1) | H2O + 1,2-dioctadec-11-enoyl-sn-glycerol 3-phosphate -> 1-octadec-11-enoyl-sn-glycerol 3-phosphate + H+ + octadecenoate (n-C18:1) | cytoplasm | 3.1.1.4 | HMPREF2086_RS05390 | -
1-octadec-7-enoyl-sn-glycerol 3-phosphate O-acyltransferase (n-C18:1) | 1-octadec-11-enoyl-sn-glycerol 3-phosphate + cis-octadec-11-enoyl-[acyl-carrier protein] (n-C18:1) -> acyl carrier protein + 1,2-dioctadec-11-enoyl-sn-glycerol 3-phosphate | cytoplasm | 2.3.1.51 | HMPREF2086_RS08820 | -
Lysophospholipase L1 (2-acylglycerophosphotidate, n-C18:1) | 1-octadec-11-enoyl-sn-glycerol 3-phosphate + H2O -> Glycerol 3-phosphate + H+ + octadecenoate (n-C18:1) | cytoplasm | 3.1.1.5 | HMPREF2086_RS05395 | -
anteisoheptadecanoyl-Diacylglycerol kinase | 1,2-Dianteisoheptadecanoyl-sn-glycerol + ATP -> ADP + H+ + 1,2-dianteisoheptadecanoyl-sn-glycerol 3-phosphate (14-methyl-hexadecanoyl, anteiso-C17) | cytoplasm | 2.7.1.107 | HMPREF2086_RS04425 | -
anteisoheptadecanoyl-phosphatidate cytidylyltransferase | CTP + H+ + 1,2-dianteisoheptadecanoyl-sn-glycerol 3-phosphate (14-methyl-hexadecanoyl, anteiso-C17) -> CDP-1,2-dianteisoheptadecanoylglycerol (14-methyl-hexadecanoyl, anteiso-C17) + Diphosphate | cytoplasm | 2.7.7.41 | HMPREF2086_RS03570 | -
anteisoheptadecanoyl-CDPdiacylglycerol-serine O-phosphatidyltransferase | CDP-1,2-dianteisoheptadecanoylglycerol (14-methyl-hexadecanoyl, anteiso-C17) + L-serine -> CMP + H+ + Phosphatidylserine (14-methyl-hexadecanoyl, anteiso-C17) | cytoplasm | 2.7.8.8 | HMPREF2086_RS05045 | -
anteisoheptadecanoyl-phosphatidylserine decarboxylase | H+ + Phosphatidylserine (14-methyl-hexadecanoyl, anteiso-C17) -> CO2 + Phosphatidylethanolamine (14-methyl-hexadecanoyl, anteiso-C17) | cytoplasm | 4.1.1.65 | HMPREF2086_RS05230 | -
anteisopentadecanoyl-Diacylglycerol kinase | 1,2-Dianteisopentadecanoyl-sn-glycerol + ATP -> ADP + H+ + 1,2-dianteisopentadecanoyl-sn-glycerol 3-phosphate (12-methyl-tetradecanoyl, anteiso-C15) | cytoplasm | 2.7.1.107 | HMPREF2086_RS04425 | -
anteisopentadecanoyl-phosphatidate cytidylyltransferase | CTP + H+ + 1,2-dianteisopentadecanoyl-sn-glycerol 3-phosphate (12-methyl-tetradecanoyl, anteiso-C15) -> CDP-1,2-dianteisopentadecanoylglycerol (12-methyl-tetradecanoyl, anteiso-C15) + Diphosphate | cytoplasm | 2.7.7.41 | HMPREF2086_RS03570 | -
anteisopentadecanoyl-CDPdiacylglycerol-serine O-phosphatidyltransferase | CDP-1,2-dianteisopentadecanoylglycerol (12-methyl-tetradecanoyl, anteiso-C15) + L-serine -> CMP + H+ + Phosphatidylserine (12-methyl-tetradecanoyl, anteiso-C15) | cytoplasm | 2.7.8.8 | HMPREF2086_RS05045 | -
anteisopentadecanoyl-phosphatidylserine decarboxylase | H+ + Phosphatidylserine (12-methyl-tetradecanoyl, anteiso-C15) -> CO2 + Phosphatidylethanolamine (12-methyl-tetradecanoyl, anteiso-C15) | cytoplasm | 4.1.1.65 | HMPREF2086_RS05230 | -
isoheptadecanoyl-Diacylglycerol kinase | 1,2-Diisoheptadecanoyl-sn-glycerol + ATP -> ADP + H+ + 1,2-diisoheptadecanoyl-sn-glycerol 3-phosphate (15-methyl-hexadecanoyl, iso-C17) | cytoplasm | 2.7.1.107 | HMPREF2086_RS04425 | -
isoheptadecanoyl-phosphatidate cytidylyltransferase | CTP + H+ + 1,2-diisoheptadecanoyl-sn-glycerol 3-phosphate (15-methyl-hexadecanoyl, iso-C17) -> CDP-1,2-diisoheptadecanoylglycerol (15-methyl-hexadecanoyl, iso-C17) + Diphosphate | cytoplasm | 2.7.7.41 | HMPREF2086_RS03570 | -
isoheptadecanoyl-CDPdiacylglycerol-serine O-phosphatidyltransferase | CDP-1,2-diisoheptadecanoylglycerol (15-methyl-hexadecanoyl, iso-C17) + L-serine -> CMP + H+ + Phosphatidylserine (15-methyl-hexadecanoyl, iso-C17) | cytoplasm | 2.7.8.8 | HMPREF2086_RS05045 | -
isoheptadecanoyl-phosphatidylserine decarboxylase | H+ + Phosphatidylserine (15-methyl-hexadecanoyl, iso-C17) -> CO2 + Phosphatidylethanolamine (15-methyl-hexadecanoyl, iso-C17) | cytoplasm | 4.1.1.65 | HMPREF2086_RS05230 | -
isohexadecanoyl-Diacylglycerol kinase | 1,2-Diisohexadecanoyl-sn-glycerol + ATP -> ADP + H+ + 1,2-diisohexadecanoyl-sn-glycerol 3-phosphate (14-methyl-pentadecanoyl, iso-C16) | cytoplasm | 2.7.1.107 | HMPREF2086_RS04425 | -
isohexadecanoyl-phosphatidate cytidylyltransferase | CTP + H+ + 1,2-diisohexadecanoyl-sn-glycerol 3-phosphate (14-methyl-pentadecanoyl, iso-C16) -> CDP-1,2-diisohexadecanoylglycerol (14-methyl-pentadecanoyl, iso-C16) + Diphosphate | cytoplasm | 2.7.7.41 | HMPREF2086_RS03570 | -
isohexadecanoyl-CDPdiacylglycerol-serine O-phosphatidyltransferase | CDP-1,2-diisohexadecanoylglycerol (14-methyl-pentadecanoyl, iso-C16) + L-serine -> CMP + H+ + Phosphatidylserine (14-methyl-pentadecanoyl, iso-C16) | cytoplasm | 2.7.8.8 | HMPREF2086_RS05045 | -
isohexadecanoyl-phosphatidylserine decarboxylase | H+ + Phosphatidylserine (14-methyl-pentadecanoyl, iso-C16) -> CO2 + Phosphatidylethanolamine (14-methyl-pentadecanoyl, iso-C16) | cytoplasm | 4.1.1.65 | HMPREF2086_RS05230 | -
isopentadecanoyl-Diacylglycerol kinase | 1,2-Diisopentadecanoyl-sn-glycerol + ATP -> ADP + H+ + 1,2-diisopentadecanoyl-sn-glycerol 3-phosphate (13-methyl-tetradecanoyl, iso-C15) | cytoplasm | 2.7.1.107 | HMPREF2086_RS04425 | -
isopentadecanoyl-phosphatidate cytidylyltransferase | CTP + H+ + 1,2-diisopentadecanoyl-sn-glycerol 3-phosphate (13-methyl-tetradecanoyl, iso-C15) -> CDP-1,2-diisopentadecanoylglycerol (13-methyl-tetradecanoyl, iso-C15) + Diphosphate | cytoplasm | 2.7.7.41 | HMPREF2086_RS03570 | -
isopentadecanoyl-CDPdiacylglycerol-serine O-phosphatidyltransferase | CDP-1,2-diisopentadecanoylglycerol (13-methyl-tetradecanoyl, iso-C15) + L-serine -> CMP + H+ + Phosphatidylserine (13-methyl-tetradecanoyl, iso-C15) | cytoplasm | 2.7.8.8 | HMPREF2086_RS05045 | -
isopentadecanoyl-phosphatidylserine decarboxylase | H+ + Phosphatidylserine (13-methyl-tetradecanoyl, iso-C15) -> CO2 + Phosphatidylethanolamine (13-methyl-tetradecanoyl, iso-C15) | cytoplasm | 4.1.1.65 | HMPREF2086_RS05230 | -
isotetradecanoyl-Diacylglycerol kinase | 1,2-Diisotetradecanoyl-sn-glycerol + ATP -> ADP + H+ + 1,2-diisotetradecanoyl-sn-glycerol 3-phosphate (12-methyl-tridecanoyl, iso-C14) | cytoplasm | 2.7.1.107 | HMPREF2086_RS04425 | -
isotetradecanoyl-phosphatidate cytidylyltransferase | CTP + H+ + 1,2-diisotetradecanoyl-sn-glycerol 3-phosphate (12-methyl-tridecanoyl, iso-C14) -> CDP-1,2-diisotetradecanoylglycerol (12-methyl-tridecanoyl, iso-C14) + Diphosphate | cytoplasm | 2.7.7.41 | HMPREF2086_RS03570 | -
isotetradecanoyl-CDPdiacylglycerol-serine O-phosphatidyltransferase | CDP-1,2-diisotetradecanoylglycerol (12-methyl-tridecanoyl, iso-C14) + L-serine -> CMP + H+ + Phosphatidylserine (12-methyl-tridecanoyl, iso-C14) | cytoplasm | 2.7.8.8 | HMPREF2086_RS05045 | -
isotetradecanoyl-phosphatidylserine decarboxylase | H+ + Phosphatidylserine (12-methyl-tridecanoyl, iso-C14) -> CO2 + Phosphatidylethanolamine (12-methyl-tridecanoyl, iso-C14) | cytoplasm | 4.1.1.65 | HMPREF2086_RS05230 | -
Lysophospholipase L2 (2-acylglycerophosphoethanolamine, n-C18:0) | 2-Acyl-sn-glycero-3-phosphoethanolamine (n-C18:0) + H2O -> sn-Glycero-3-phosphoethanolamine + H+ + octadecanoate (n-C18:0) | cytoplasm | 3.1.1.5 | HMPREF2086_RS05395 | -
Malonyl-ACP synthase | Acetoacetyl-ACP + CO2 + CoA -> Acetyl-CoA + H+ + Malonyl-[acyl-carrier protein] | cytoplasm | - | HMPREF2086_RS08400 | -